IMP biosynthesis via de novo pathway in Microbulbifer aggregans

Class: Purine metabolism. Proteins placed by automatic annotation (unreviewed entries).

Sub-pathway: IMP from 5-formamido-1-(5-phospho-D-ribosyl)imidazole-4-carboxamide
Step 1 of 1: IMP cyclohydrolase (EC 3.5.4.10); phosphoribosylaminoimidazolecarboxamide formyltransferase (EC 2.1.2.3). Genes: purH (AUP74_01311, A0A1C9W6L0)
  IMP + H2O = 5-formamido-1-(5-phospho-D-ribosyl)imidazole-4-carboxamide [RHEA:18445]
  (6R)-10-formyltetrahydrofolate + 5-amino-1-(5-phospho-beta-D-ribosyl)imidazole-4-carboxamide = 5-formamido-1-(5-phospho-D-ribosyl)imidazole-4-carboxamide + (6S)-5,6,7,8-tetrahydrofolate [RHEA:22192]

Sub-pathway: N(1)-(5-phospho-D-ribosyl)glycinamide from 5-phospho-alpha-D-ribose 1-diphosphate
Step 1 of 2: amidophosphoribosyltransferase (EC 2.4.2.14). Genes: purF (AUP74_03232, A0A1C9WBQ8)
  5-phospho-beta-D-ribosylamine + L-glutamate + diphosphate = 5-phospho-alpha-D-ribose 1-diphosphate + L-glutamine + H2O [RHEA:14905]
Step 2 of 2: phosphoribosylamine--glycine ligase (EC 6.3.4.13). Genes: purD (AUP74_01310, A0A1C9W6I3)
  5-phospho-beta-D-ribosylamine + glycine + ATP = N(1)-(5-phospho-beta-D-ribosyl)glycinamide + ADP + phosphate + H(+) [RHEA:17453]

Sub-pathway: N(2)-formyl-N(1)-(5-phospho-D-ribosyl)glycinamide from N(1)-(5-phospho-D-ribosyl)glycinamide (10-formyl THF route)
Step 1 of 1: phosphoribosylglycinamide formyltransferase 1 (EC 2.1.2.2). Genes: purN (AUP74_01981, A0A1C9W8D1)
  N(1)-(5-phospho-beta-D-ribosyl)glycinamide + (6R)-10-formyltetrahydrofolate = N(2)-formyl-N(1)-(5-phospho-beta-D-ribosyl)glycinamide + (6S)-5,6,7,8-tetrahydrofolate + H(+) [RHEA:15053]

Sub-pathway: N(2)-formyl-N(1)-(5-phospho-D-ribosyl)glycinamide from N(1)-(5-phospho-D-ribosyl)glycinamide (formate route)
Step 1 of 1: phosphoribosylglycinamide formyltransferase 2 (EC 6.3.1.21). Genes: purT (AUP74_02451, A0A1C9W9K7)
  N(1)-(5-phospho-beta-D-ribosyl)glycinamide + formate + ATP = N(2)-formyl-N(1)-(5-phospho-beta-D-ribosyl)glycinamide + ADP + phosphate + H(+) [RHEA:24829]

Sub-pathway: 5-amino-1-(5-phospho-D-ribosyl)imidazole from N(2)-formyl-N(1)-(5-phospho-D-ribosyl)glycinamide
Step 1 of 2: phosphoribosylformylglycinamidine synthase (EC 6.3.5.3). Genes: purL (AUP74_03325, A0A1C9WC34)
  N(2)-formyl-N(1)-(5-phospho-beta-D-ribosyl)glycinamide + L-glutamine + ATP + H2O = 2-formamido-N(1)-(5-O-phospho-beta-D-ribosyl)acetamidine + L-glutamate + ADP + phosphate + H(+) [RHEA:17129]
Step 2 of 2: phosphoribosylformylglycinamidine cyclo-ligase (EC 6.3.3.1). Genes: purM (AUP74_01982, A0A1C9W8E4)
  2-formamido-N(1)-(5-O-phospho-beta-D-ribosyl)acetamidine + ATP = 5-amino-1-(5-phospho-beta-D-ribosyl)imidazole + ADP + phosphate + H(+) [RHEA:23032]

Sub-pathway: 5-amino-1-(5-phospho-D-ribosyl)imidazole-4-carboxylate from 5-amino-1-(5-phospho-D-ribosyl)imidazole (N5-CAIR route)
Step 1 of 2: 5-(carboxyamino)imidazole ribonucleotide synthase (EC 6.3.4.18). Genes: purK (AUP74_00225, A0A1C9W3H6)
  5-amino-1-(5-phospho-beta-D-ribosyl)imidazole + hydrogencarbonate + ATP = 5-carboxyamino-1-(5-phospho-D-ribosyl)imidazole + ADP + phosphate + 2 H(+) [RHEA:19317]
Step 2 of 2: 5-(carboxyamino)imidazole ribonucleotide mutase (EC 5.4.99.18). Genes: purE_1 (AUP74_00226, A0A1C9W3G8), purE_2 (AUP74_00928, A0A1C9W5G2)
  5-carboxyamino-1-(5-phospho-D-ribosyl)imidazole + H(+) = 5-amino-1-(5-phospho-D-ribosyl)imidazole-4-carboxylate [RHEA:13193]

Sub-pathway: 5-amino-1-(5-phospho-D-ribosyl)imidazole-4-carboxamide from 5-amino-1-(5-phospho-D-ribosyl)imidazole-4-carboxylate
Step 1 of 2: phosphoribosylaminoimidazolesuccinocarboxamide synthase (EC 6.3.2.6). Genes: purC (AUP74_00172, A0A1C9W3C9)
  5-amino-1-(5-phospho-D-ribosyl)imidazole-4-carboxylate + L-aspartate + ATP = (2S)-2-[5-amino-1-(5-phospho-beta-D-ribosyl)imidazole-4-carboxamido]succinate + ADP + phosphate + 2 H(+) [RHEA:22628]
Step 2 of 2: adenylosuccinate lyase (EC 4.3.2.2). Genes: purB (AUP74_02591, A0A1C9WA07)
  (2S)-2-[5-amino-1-(5-phospho-beta-D-ribosyl)imidazole-4-carboxamido]succinate = 5-amino-1-(5-phospho-beta-D-ribosyl)imidazole-4-carboxamide + fumarate [RHEA:23920]
  N(6)-(1,2-dicarboxyethyl)-AMP = fumarate + AMP [RHEA:16853]

Sub-pathway: formate from 10-formyl-5,6,7,8-tetrahydrofolate
Step 1 of 1: formyltetrahydrofolate deformylase (EC 3.5.1.10). Genes: purU (AUP74_01809, A0A1C9W7W3)
  (6R)-10-formyltetrahydrofolate + H2O = (6S)-5,6,7,8-tetrahydrofolate + formate + H(+) [RHEA:19833]
